Gluconeogenesis in Paramuricea clavata

Class: Carbohydrate biosynthesis. Proteins placed by automatic annotation (unreviewed entries).

Member: triose-phosphate isomerase (EC 5.3.1.1). Genes: PACLA_8A044014 (A0A6S7GEB1)
  D-glyceraldehyde 3-phosphate = dihydroxyacetone phosphate [RHEA:18585]
